Organism: Chlamydomonas reinhardtii
Source: MapMan bin assignment (MapMan 3, JGI v5.5)

Orphan family;hormone metabolism (1):
CHLRE_13g571200v5

MapMan bin: signalling > light;protein > postranslational modification;RNA > regulation of transcription
Parent bin: signalling > light;protein > postranslational modification;RNA
Child terms with annotated genes: signalling > light;protein > postranslational modification;RNA > regulation of transcription > orphan family;hormone metabolism (1)
